Pyridoxal 5'-phosphate salvage in Corticimicrobacter populi

Class: Cofactor metabolism. Proteins placed by automatic annotation (unreviewed entries).

Sub-pathway: pyridoxal 5'-phosphate from pyridoxine 5'-phosphate
Step 1 of 1: pyridoxal 5'-phosphate synthase (EC 1.4.3.5). Genes: pdxH (DD235_00660, A0A2V1K0L2)
  pyridoxine 5'-phosphate + O2 = pyridoxal 5'-phosphate + H2O2 [RHEA:15149]
  pyridoxamine 5'-phosphate + O2 + H2O = pyridoxal 5'-phosphate + H2O2 + NH4(+) [RHEA:15817]
